Organism: Phnomibacter ginsenosidimutans SB-02, genome GCF_009740285.1 (Bacteroidota); 6 of 8 orthologous groups of one pathway present.

- CysN, Sulfate adenylyltransferase large subunit (COG2895; EC 2.7.7.4): GLV81_RS03465 (WP_157476909.1, 413 aa)
  sulfate + ATP + H(+) = adenosine 5'-phosphosulfate + diphosphate
- CysH, Phosphoadenylyl sulfate (PAPS) reductase (COG0175; EC 1.8.4.8): GLV81_RS03470 (WP_281350766.1, 314 aa), GLV81_RS03475 (WP_157476913.1, 240 aa)
  [thioredoxin]-disulfide + sulfite + adenosine 3',5'-bisphosphate + 2 H(+) = [thioredoxin]-dithiol + 3'-phosphoadenylyl sulfate
- CysJ, Sulfite reductase alpha subunit (flavoprotein) (COG0369; EC 1.8.1.2): GLV81_RS03455 (WP_157476905.1, 566 aa)
  hydrogen sulfide + 3 NADP(+) + 3 H2O = sulfite + 3 NADPH + 4 H(+)
- CysI, Sulfite reductase beta subunit (hemoprotein) (COG0155; EC 1.8.1.2): GLV81_RS03450 (WP_157476903.1, 553 aa)
  hydrogen sulfide + 3 NADP(+) + 3 H2O = sulfite + 3 NADPH + 4 H(+)
- CysE, Serine acetyltransferase (COG1045; EC 2.3.1.30): GLV81_RS05600 (WP_157477594.1, 269 aa)
  L-serine + acetyl-CoA = O-acetyl-L-serine + CoA
- CysK, Cysteine synthase (COG0031; EC 2.5.1.47): GLV81_RS05595 (WP_157477592.1, 290 aa), GLV81_RS07470 (WP_157478216.1, 451 aa)
  O-acetyl-L-serine + hydrogen sulfide = L-cysteine + acetate
Not found in this genome: MET3 (COG2046), CysC (COG0529)

Pathway or system: Cysteine biosynthesis.
